Lipid metabolism > fatty acid biosynthesis > acetyl-CoA carboxylation > polymeric acetyl-CoA carboxylase complex > BC-BCCP-BADC subcomplex
Malus domestica, MapMan bin assignment (PLAZA 5.0)

Identifier: 5.1.3.2.3
Parent bin: Lipid metabolism > fatty acid biosynthesis > acetyl-CoA carboxylation > polymeric acetyl-CoA carboxylase complex
Child terms with annotated genes: Lipid metabolism > fatty acid biosynthesis > acetyl-CoA carboxylation > polymeric acetyl-CoA carboxylase complex > BC-BCCP-BADC subcomplex > biotin carboxylase subunit (BC) (4); Lipid metabolism > fatty acid biosynthesis > acetyl-CoA carboxylation > polymeric acetyl-CoA carboxylase complex > BC-BCCP-BADC subcomplex > biotin carboxyl carrier subunit (BCCP) (2); Lipid metabolism > fatty acid biosynthesis > acetyl-CoA carboxylation > polymeric acetyl-CoA carboxylase complex > BC-BCCP-BADC subcomplex > regulatory subunit (BADC) (4)

Lipid metabolism > fatty acid biosynthesis > acetyl-CoA carboxylation > polymeric acetyl-CoA carboxylase complex > BC-BCCP-BADC subcomplex > biotin carboxylase subunit (BC) (4):
MD01G1022300, MD13G1233600, MD15G1330100, MD16G1238600

Lipid metabolism > fatty acid biosynthesis > acetyl-CoA carboxylation > polymeric acetyl-CoA carboxylase complex > BC-BCCP-BADC subcomplex > biotin carboxyl carrier subunit (BCCP) (2):
- MD09G1064200
- MD17G1057500

Lipid metabolism > fatty acid biosynthesis > acetyl-CoA carboxylation > polymeric acetyl-CoA carboxylase complex > BC-BCCP-BADC subcomplex > regulatory subunit (BADC) (4):
- MD01G1159900
- MD07G1228300
- MD09G1220700
- MD17G1204600
